Clusters of the STRING functional association network
Organism: Rhodobacter capsulatus SB 1003
Each line gives the genes, then the name.

rnfB, rnfC, rnfD, rnfG, rnfE -> Plasma membrane-derived chromatophore membrane, and NqrDE/RnfAE
ADE87005.1, norV, ADE87134.1, ADE87135.1, thcD -> Mixed, incl. Peroxiredoxin-5-like, and Flavodoxin, conserved site
nifU1, fdxD, sufE, iscA, ADE85346.1, ADE85413.1, ADE85467.1, ccpA, sufS1, ADE85621.1, ADE85622.1, sufD, sufC, ADE85625.1, sufB, iscS, iscR, ADE85629.1, ADE85630.1, ADE85631.1, ADE85872.1, sufS2, fdx, nifS, nifU2, ADE86996.1 -> Mixed, incl. Iron-sulfur cluster assembly, and Transcription regulator Rrf2
sufE, ADE85346.1, sufS1, ADE85621.1, ADE85622.1, sufD, sufC, ADE85625.1, sufB, ADE85629.1, ADE85630.1, ADE85631.1, sufS2 -> Mixed, incl. Iron-sulfur cluster assembly complex, and Cysteine desulfurase, SufS
sufE, sufS1, sufD, sufC, sufB, sufS2 -> Iron-sulfur cluster assembly complex, and Cysteine desulfurase, SufS
nifU1, fdxD, iscA, ADE85413.1, iscS, ADE85872.1, fdx, nifS, nifU2, ADE86996.1 -> Iron-sulfur cluster assembly, and 2Fe-2S iron-sulfur cluster binding domain
nifU1, iscS, nifS, nifU2, ADE86996.1 -> [2Fe-2S] cluster assembly, and NifU-like domain
mogA, mopB, mopA, modA1, modB1, modC1, modD, moeA, moaA1, ADE85302.1, ADE85304.1, fpr, ADE85337.1, cysH, cysI, ADE85340.1, ADE85342.1, trmU, ADE85521.1, tusA, ADE85946.1, ADE85947.1, modB2, modA2, modC2, guaA2, dmsC, dmsB, dmsA, moaC1, cysA, cysW, cysT, cysP, fdxA, sat, mobA, moaC2, moeB2, moaD1, moaA2, ADE86573.1, torA, torD, torC, cysJ, moaE, moaD2, ADE86985.1 -> Mixed, incl. Prosthetic group metabolic process, and Inorganic anion transport
mogA, mopB, mopA, modA1, modB1, modC1, modD, moeA, moaA1, fpr, ADE85337.1, cysH, cysI, ADE85340.1, ADE85342.1, trmU, ADE85521.1, tusA, modB2, modA2, modC2, dmsC, dmsB, dmsA, moaC1, cysA, cysW, cysT, cysP, fdxA, sat, mobA, moaC2, moeB2, moaD1, moaA2, ADE86573.1, torA, torD, torC, cysJ, moaE, moaD2, ADE86985.1 -> Mixed, incl. Prosthetic group metabolic process, and Inorganic anion transport
mogA, mopB, mopA, modA1, modB1, modC1, modD, moeA, moaA1, trmU, ADE85521.1, tusA, modB2, modA2, modC2, moaC1, mobA, moaC2, moeB2, moaD1, moaA2, ADE86573.1, torA, torD, torC, moaE, moaD2, ADE86985.1 -> Prosthetic group metabolic process, and Molybdate ion transport
mogA, moeA, moaA1, trmU, ADE85521.1, tusA, moaC1, mobA, moaC2, moeB2, moaD1, moaA2, ADE86573.1, torA, torD, torC, moaE, moaD2 -> Prosthetic group metabolic process, and Molybdopterin cofactor binding
mogA, moeA, moaA1, moaC1, mobA, moaC2, moeB2, moaD1, moaA2, moaE, moaD2 -> Prosthetic group metabolic process
mogA, moeA, moaA1, moaC1, moaC2, moaA2 -> Molybdenum cofactor biosynthesis
ADE85521.1, ADE86573.1, torA, torD, torC -> Molybdopterin cofactor binding, and Denitrification pathway
mopB, mopA, modA1, modB1, modC1, modD, modB2, modA2, modC2, ADE86985.1 -> Molybdate ion transport
modA1, modB1, modC1, modB2, modA2 -> Molybdate ion transport
hslU, hslV, trxA1, dnaJ, dnaK, moeB1, ADE84222.1, rpoH1, mviN, ADE84603.1, ADE84861.1, ADE84862.1, ADE84863.1, ADE84864.1, clpS, ADE85023.1, oxyR, katG, ADE85806.1, ADE86127.1, hflK, hflC, ADE86131.1, degP, groS, groL, trxC, lon, clpX, clpP, trxB, ibpA, clpA, ftsH, ADE87056.1, ADE87057.1, trxA2, ADE87060.1, clpB, hrcA, grpE -> Mixed, incl. Stress response, and Protein catabolic process
fpr, ADE85337.1, cysH, cysI, ADE85340.1, ADE85342.1, dmsC, dmsB, dmsA, cysA, cysW, cysT, cysP, fdxA, sat, cysJ -> Sulfur metabolism, and Oxidoreductase FAD-binding domain
cysH, cysI, dmsC, dmsB, dmsA, sat, cysJ -> Sulfate assimilation, and Anaerobic respiration
hslU, hslV, trxA1, dnaJ, dnaK, mviN, ADE84603.1, ADE84861.1, ADE84862.1, ADE84863.1, ADE84864.1, clpS, ADE85023.1, oxyR, katG, ADE85806.1, ADE86127.1, hflK, hflC, ADE86131.1, degP, groS, groL, trxC, lon, clpX, clpP, trxB, ibpA, clpA, ftsH, clpB, hrcA, grpE -> Mixed, incl. Stress response, and Protein catabolic process
fpr, ADE85337.1, ADE85340.1, ADE85342.1, fdxA -> Mixed, incl. Oxidoreductase FAD-binding domain, and 3Fe-4S
hslU, hslV, trxA1, dnaJ, dnaK, ADE84603.1, ADE84863.1, ADE84864.1, clpS, ADE85023.1, oxyR, katG, ADE85806.1, groS, groL, trxC, lon, clpX, clpP, trxB, ibpA, clpA, clpB, hrcA, grpE -> Protein folding, and Protein catabolic process
ADE83999.1, thiN, ADE85139.1, ADE85140.1, ADE85141.1, exaA1, ADE85143.1, ADE85144.1, ADE85145.1, ADE85146.1, ADE85148.1, ADE85149.1, ADE85150.1, ADE85151.1, ADE85350.1, ADE85389.1, ADE85390.1, ADE85391.1, ADE85392.1, ADE85393.1, ADE85394.1, ADE85395.1, ADE85396.1, ADE85397.1, ADE85398.1, ADE85399.1, ADE85400.1, ADE85403.1, ADE85404.1, ADE85405.1, ntaA, ADE85953.1, ADE85954.1, ADE85955.1, xsc, tauR, tpa, tauA, tauB, tauC, yieF, rsgA, ADE86251.1, ADE86252.1, ADE86253.1, ADE86254.1, dht, amaB, ADE86258.1, ADE86329.1, thiM, thiE, thiD, ADE86582.1, ADE86583.1, ADE86584.1 -> Mixed, incl. SsuA/THI5-like, and Alkanesulfonate transport
ADE83999.1, thiN, ADE85148.1, ADE85149.1, ADE85150.1, ADE85350.1, ntaA, ADE85953.1, ADE85954.1, ADE85955.1, xsc, tauR, tpa, tauA, tauB, tauC, yieF, rsgA, ADE86251.1, ADE86252.1, ADE86253.1, ADE86254.1, dht, amaB, ADE86258.1, ADE86329.1, thiM, thiE, thiD, ADE86582.1, ADE86583.1, ADE86584.1 -> Mixed, incl. Thiamine metabolism, and SsuA/THI5-like
ADE83999.1, ADE85148.1, ADE85149.1, ADE85150.1, ntaA, ADE85953.1, ADE85954.1, ADE85955.1, xsc, tauR, tpa, tauA, tauB, tauC, yieF, ADE86251.1, ADE86252.1, ADE86253.1, ADE86254.1, dht, amaB, ADE86258.1, ADE86329.1 -> Mixed, incl. SsuA/THI5-like, and Alkanesulfonate transport
ADE83999.1, ADE85148.1, ADE85149.1, ADE85150.1, ntaA, ADE85953.1, ADE85954.1, ADE85955.1, xsc, tauR, tpa, tauA, tauB, tauC, yieF -> Mixed, incl. SsuA/THI5-like, and Alkanesulfonate transport
ADE85148.1, ADE85149.1, ADE85150.1, ntaA, ADE85953.1, ADE85954.1, ADE85955.1 -> Mixed, incl. NMT1/THI5 like, and Alkanesulfonate transport
xsc, tauR, tpa, tauA, tauB, tauC -> Mixed, incl. Taurine and hypotaurine metabolism, and Activator
hslU, hslV, dnaJ, dnaK, ADE84603.1, clpS, ADE85806.1, groS, groL, lon, clpX, clpP, ibpA, clpA, clpB, hrcA, grpE -> Stress response, and HslUV protease complex
ADE86251.1, ADE86252.1, ADE86253.1, ADE86254.1, dht, amaB, ADE86258.1 -> Mixed, incl. NMT1/THI5 family, and beta-Alanine metabolism
ADE85350.1, thiM, thiE, thiD, ADE86582.1, ADE86583.1, ADE86584.1 -> Thiamine diphosphate metabolic process, and NMT1/THI5 family
hslU, hslV, dnaJ, dnaK, ADE84603.1, ADE85806.1, groS, groL, ibpA, clpB, hrcA, grpE -> Stress response, and HslUV protease complex
ADE85139.1, ADE85140.1, ADE85141.1, exaA1, ADE85143.1, ADE85144.1, ADE85145.1, ADE85146.1, ADE85389.1, ADE85390.1, ADE85391.1, ADE85392.1, ADE85393.1, ADE85394.1, ADE85395.1, ADE85396.1, ADE85397.1, ADE85398.1, ADE85399.1, ADE85400.1, ADE85403.1, ADE85404.1, ADE85405.1 -> Mixed, incl. Helix_turn_helix, Lux Regulon, and Organic hydroxy compound metabolic process
ADE85389.1, ADE85390.1, ADE85391.1, ADE85395.1, ADE85396.1, ADE85397.1, ADE85398.1, ADE85399.1, ADE85400.1, ADE85403.1, ADE85404.1, ADE85405.1 -> Mostly uncharacterized, incl. Ethanol oxidation, and Copper ion binding
dnaJ, dnaK, groS, groL, hrcA, grpE -> Protein folding chaperone, and ATPase regulator activity
ADE85395.1, ADE85396.1, ADE85397.1, ADE85398.1, ADE85399.1 -> Mixed, incl. Copper ion binding, and ABC-2 type transporter
ADE85140.1, ADE85141.1, exaA1, ADE85143.1, ADE85144.1, ADE85145.1 -> Mixed, incl. Quinoprotein dehydrogenase, conserved site, and Protein secretion by the type III secretion system
ADE84012.1, ADE84013.1, amn, ade, ADE84017.1, ADE84551.1, ADE84552.1, ADE84553.1, ADE84554.1, xdhC, xdhB, xdhA, guaD, ADE85459.1, ADE85461.1, selO, rihA, allA, ADE85775.1, ADE86153.1, ADE86154.1, surE, pcm1, ADE86157.1, ADE86158.1, ADE86342.1, ADE86343.1, ADE86344.1, ADE86952.1, ADE86953.1, rimI, ADE86956.1, ADE86957.1, ADE86958.1, ADE86959.1, ADE86961.1, ADE86962.1 -> Mixed, incl. Purine nucleobase metabolic process, and ABC transporter, permease
ADE84551.1, ADE84552.1, ADE84553.1, ADE84554.1, xdhC, xdhB, xdhA, guaD, allA, ADE85775.1, ADE86342.1, ADE86343.1, ADE86344.1, ADE86952.1, ADE86953.1, rimI, ADE86956.1, ADE86957.1, ADE86958.1, ADE86959.1, ADE86961.1, ADE86962.1 -> Mixed, incl. Purine nucleobase metabolic process, and ABC transporter, permease
ADE84551.1, ADE84552.1, ADE84553.1, ADE84554.1, ADE86952.1, ADE86953.1, rimI, ADE86956.1, ADE86957.1, ADE86958.1, ADE86959.1, ADE86961.1, ADE86962.1 -> Mixed, incl. ABC transporter substrate-binding protein PnrA-like, and ABC transporter, permease
